Organism: Homo sapiens
Evidence: text mining, prediction, high-throughput screens or automatic expansion of pathway diagrams; not curated as such by hand

Text-mined or predicted regulation:
- Transcription factors without a cited paper, each regulates transcription of [this gene product]: CTCF [PAZAR, DoRothEA confidence D]

Intercellular roles and location: cell surface, ecm, extracellular, plasma membrane, secreted

Target: IGKV1D-33
Identifier: P01593
Protein name: Immunoglobulin kappa variable 1D-33